# A0A1B0GT12
Organism: Mus musculus (translated from human by orthology)
Modification: phosphorylation
Evidence: text mining, prediction, high-throughput screens or automatic expansion of pathway diagrams; not curated as such by hand; the effect may be indirect

Proteins and sites reported downstream:
Ezr: Thr567 [REACH, Sparser; PMID 33290840]